One subsystem of EMBL GEMs Shewanella waksmanii ATCC BAA 643, a genome-scale metabolic model of Shewanella waksmanii ATCC BAA 643: 5 reactions and 4 genes.
The model file names no subsystems; reactions are grouped by the subsystem or pathway that their identifiers have in BiGG, VMH, KEGG or MetaCyc, so a group may be only a fragment of its pathway.

1. 4 Hydroxyphenylpyruvateoxygen oxidoreductase, EC 1.13.11.27
   3-(4-Hydroxyphenyl)pyruvate + O2 => CO2 + Homogentisate  (cytosol)
   Genes: WP_028774392.1

2. Homogentisateoxygen 1 2 oxidoreductase  decyclizing, EC 1.13.11.5
   O2 + Homogentisate => H+ + 4 Maleylacetoacetate  (cytosol)
   Genes: WP_028772214.1

3. Maleylacetoacetate isomerase, EC 5.2.1.2
   4 Maleylacetoacetate => 4 Fumarylacetoacetate  (cytosol)
   Genes: WP_028771821.1

4. Fumarylacetoacetase, EC 3.7.1.2
   H2O + 4 Fumarylacetoacetate => Acetoacetate + Fumarate + H+  (cytosol)

5. 2-hydroxyhepta-2,4-diene-1,7-dioate isomerase
   2-Hydroxyhepta-2-4-dienedioate <=> 2-Oxohept-3-ene-1,7-dioate  (cytosol)
   Genes: WP_084632592.1

Subsystem: Tyrosine metabolism